Organism: Arthrobacter ulcerisalmonis. Proteins placed by automatic annotation (unreviewed entries).

Sub-pathway: sn-glycerol 3-phosphate from glycerol
Step 1 of 1: glycerol kinase (EC 2.7.1.30). Genes: glpK (PSET11_02700, A0A3P5XHG2)
  glycerol + ATP = sn-glycerol 3-phosphate + ADP + H(+) [RHEA:21644]

Pathway: glycerol degradation via glycerol kinase pathway (polyol metabolism) in Arthrobacter ulcerisalmonis.
